Organism: Commensalibacter intestini. Proteins placed by automatic annotation (unreviewed entries).

Sub-pathway: L-cysteine from L-serine
Step 1 of 2: serine O-acetyltransferase (EC 2.3.1.30). Genes: HK18_06595 (A0A251ZSC7)
  L-serine + acetyl-CoA = O-acetyl-L-serine + CoA [RHEA:24560]

Pathway: L-cysteine biosynthesis (amino-acid biosynthesis) in Commensalibacter intestini.
